A KEGG organism pathway
Organism: Amycolatopsis roodepoortensis (Prokaryotes > Bacteria > Actinomycetota > Amycolatopsis)
The steps and any description are KEGG's general ones. This genome's genes are matched to them by orthology.

Reaction sequence 1 (genes listed for only part of it):
(1) Pyruvate => (R)-2-Methylmalate. Reaction R07399. No gene is listed for this step.
(2) (R)-2-Methylmalate <=> 2-Methylmaleate. (R)-2-Methylmalate <=> 2-Methylmaleate + H2O (R03896, EC 4.2.1.35). Catalysed by 3-isopropylmalate/(R)-2-methylmalate dehydratase large subunit: leuC (NQK81_35935); 3-isopropylmalate/(R)-2-methylmalate dehydratase small subunit: leuD (NQK81_35940).
(3) 2-Methylmaleate <=> D-erythro-3-Methylmalate. 2-Methylmaleate + H2O <=> D-erythro-3-Methylmalate (R03898, EC 4.2.1.35). Catalysed by 3-isopropylmalate/(R)-2-methylmalate dehydratase large subunit: leuC; 3-isopropylmalate/(R)-2-methylmalate dehydratase small subunit: leuD.
(4) D-erythro-3-Methylmalate <=> 2-Oxobutanoate. 2-Oxobutanoate + CO2 + NADH + H+ <=> D-erythro-3-Methylmalate + NAD+ (R00994, EC 1.1.1.85). Catalysed by 3-isopropylmalate dehydrogenase: NQK81_34675.

Further reactions:
- Pyruvate => (S)-2-Acetolactate. (S)-2-Acetolactate + CO2 <=> 2 Pyruvate (R00226, EC 2.2.1.6). Catalysed by acetolactate synthase I/II/III large subunit: NQK81_09295, NQK81_21035, NQK81_32400, NQK81_32540, NQK81_34600; acetolactate synthase I/III small subunit: ilvN (NQK81_34605).
- L-threo-3-Methylaspartate <=> L-Glutamate (R00262, EC 5.4.99.1). Catalysed by methylaspartate mutase sigma subunit: NQK81_06805; methylaspartate mutase epsilon subunit: NQK81_06800.
- Propanoyl-CoA + Glyoxylate <=> L-erythro-3-Methylmalyl-CoA (R00934, EC 4.1.3.24). Catalysed by malyl-CoA/(S)-citramalyl-CoA lyase: NQK81_25995.
- Itaconate <=> Itaconyl-CoA. ATP + Itaconate + CoA <=> ADP + Orthophosphate + Itaconyl-CoA (R02404, EC 6.2.1.5). Catalysed by succinyl-CoA synthetase alpha subunit: sucD (NQK81_18890), sucD (NQK81_44185); succinyl-CoA synthetase beta subunit: sucC (NQK81_18895), sucC (NQK81_44190).
- Itaconyl-CoA <=> Itaconate. Succinyl-CoA + Itaconate <=> Succinate + Itaconyl-CoA (R02407, EC 2.8.3.-). Catalysed by itaconate CoA-transferase: NQK81_05690, NQK81_42320.
- (3S)-Citramalyl-CoA <=> Pyruvate. (3S)-Citramalyl-CoA <=> Acetyl-CoA + Pyruvate (R00237, EC 4.1.3.25). Catalysed by malyl-CoA/(S)-citramalyl-CoA lyase: NQK81_25995.
- (S)-2-Methylmalate <=> (3S)-Citramalyl-CoA. Succinyl-CoA + (S)-2-Methylmalate <=> Succinate + (3S)-Citramalyl-CoA (R03154, EC 2.8.3.22). Catalysed by itaconate CoA-transferase: NQK81_05690, NQK81_42320.

This pathway is C5-Branched dibasic acid metabolism - Amycolatopsis roodepoortensis.
KEGG pathway aroo00660
Class: Metabolism > Carbohydrate metabolism
